# Secondary metabolism > terpenoids > isoprenyl diphosphate biosynthesis > farnesyl diphosphate synthase

Organism: Trochodendron aralioides
Source: MapMan bin assignment (PLAZA 5.0)

Genes assigned to this bin (3):
- TAR624G0565
- TAR627G1201
- TAR629G2924

Identifier: 9.1.3.2
Parent bin: Secondary metabolism > terpenoids > isoprenyl diphosphate biosynthesis
